# Nutrient uptake > metal homeostasis > iron > regulation > iron homeostasis regulator (POPEYE)

Organism: Gossypium hirsutum
Source: MapMan bin assignment (PLAZA 5.0)

Genes assigned to this bin (7):
Gohir.D02G224400 Gohir.D03G009200 Gohir.D11G033900 Gohir.A02G170900 Gohir.D11G182600 Gohir.A11G030611 Gohir.A03G203100

Identifier: 25.4.2.1.4
Parent bin: Nutrient uptake > metal homeostasis > iron > regulation
